# Ascorbate and aldarate metabolism - eko
KEGG pathway eko00053
Organism: eko
Derived from the reference map by orthology, which does not show that the pathway is active here.
Class: Metabolism > Carbohydrate metabolism

[Ascorbate degradation, ascorbate => D-xylulose-5P (module M00550, partly present)]
(1) Ascorbate => L-Ascorbate 6-phosphate. Protein N(pi)-phospho-L-histidine + Ascorbate <=> Protein histidine + L-Ascorbate 6-phosphate (R07671, EC 2.7.1.194). Catalysed by ascorbate PTS system EIIA or EIIAB component: EKO11_4117; ascorbate PTS system EIIC component: EKO11_4119.
(2) L-Ascorbate 6-phosphate => 3-Dehydro-L-gulonate 6-phosphate. L-Ascorbate 6-phosphate + H2O <=> 3-Dehydro-L-gulonate 6-phosphate (R07677, EC 3.1.1.-). Catalysed by L-ascorbate 6-phosphate lactonase: EKO11_4120.
(3) 3-Dehydro-L-gulonate 6-phosphate => L-Xylulose 5-phosphate. 3-Dehydro-L-gulonate 6-phosphate + H+ <=> L-Xylulose 5-phosphate + CO2 (R07125, EC 4.1.1.85). Catalysed by 3-dehydro-L-gulonate-6-phosphate decarboxylase: EKO11_4116, EKO11_0145.
(4) L-Xylulose 5-phosphate => L-Ribulose 5-phosphate. L-Ribulose 5-phosphate <=> L-Xylulose 5-phosphate (R03244, EC 5.1.3.22). Catalysed by L-ribulose-5-phosphate 3-epimerase: EKO11_4115, EKO11_0144.
(5) L-Ribulose 5-phosphate <=> D-Xylulose 5-phosphate (R05850, EC 5.1.3.4). Catalysed by L-ribulose-5-phosphate 4-epimerase: EKO11_3853, EKO11_4114, EKO11_0143.

[Further reactions]
  UDP-glucose => UDP-glucuronate. UDP-glucose + H2O + 2 NAD+ <=> UDP-glucuronate + 2 NADH + 2 H+ (R00286, EC 1.1.1.22). Catalysed by UDPglucose 6-dehydrogenase: EKO11_1766.
  beta-D-Glucuronoside => D-Glucuronate. H2O + beta-D-Glucuronoside <=> D-Glucuronate + Alcohol (R01478, EC 3.2.1.31). Catalysed by beta-glucuronidase: EKO11_2159.
  D-Glucarate <=> 5-Dehydro-4-deoxy-D-glucarate. D-Glucarate <=> 5-Dehydro-4-deoxy-D-glucarate + H2O (R02752, EC 4.2.1.40). Catalysed by glucarate dehydratase: EKO11_0981.
  5-Dehydro-4-deoxy-D-glucarate <=> 2-Hydroxy-3-oxopropanoate + Pyruvate. 5-Dehydro-4-deoxy-D-glucarate <=> Pyruvate + 2-Hydroxy-3-oxopropanoate (R02754, EC 4.1.2.20). Catalysed by 2-dehydro-3-deoxyglucarate aldolase: EKO11_0593.
  2-Hydroxy-3-oxopropanoate + Pyruvate <=> 2-Dehydro-3-deoxy-D-glucarate (R03277, EC 4.1.2.20). Catalysed by 2-dehydro-3-deoxyglucarate aldolase: EKO11_0593.
  D-Glucarate <=> 2-Dehydro-3-deoxy-D-glucarate. D-Glucarate <=> 2-Dehydro-3-deoxy-D-glucarate + H2O (R08056, EC 4.2.1.40). Catalysed by glucarate dehydratase: EKO11_0981.
  L-Galactonate => D-Tagaturonate. L-Galactonate + NAD+ <=> D-Tagaturonate + NADH + H+ (R12146, EC 1.1.1.414). Catalysed by L-galactonate 5-dehydrogenase: EKO11_3955.
  3-Dehydro-L-gulonate <=> (4R,5S)-4,5,6-Trihydroxy-2,3-dioxohexanoate. 3-Dehydro-L-gulonate + NAD+ <=> (4R,5S)-4,5,6-Trihydroxy-2,3-dioxohexanoate + NADH + H+ (R02637, EC 1.1.1.130). Catalysed by 3-dehydro-L-gulonate 2-dehydrogenase: EKO11_0151.
  3-Dehydro-L-gulonate <=> (4R,5S)-4,5,6-Trihydroxy-2,3-dioxohexanoate. 3-Dehydro-L-gulonate + NADP+ <=> (4R,5S)-4,5,6-Trihydroxy-2,3-dioxohexanoate + NADPH + H+ (R02639, EC 1.1.1.130). Catalysed by 3-dehydro-L-gulonate 2-dehydrogenase: EKO11_0151.
  D-Galactarate <=> 5-Dehydro-4-deoxy-D-glucarate. D-Galactarate <=> 5-Dehydro-4-deoxy-D-glucarate + H2O (R05608, EC 4.2.1.42). Catalysed by galactarate dehydratase: EKO11_0591.
  3-Dehydro-L-gulonate => 3-Dehydro-L-gulonate 6-phosphate. 3-Dehydro-L-gulonate + ATP <=> 3-Dehydro-L-gulonate 6-phosphate + ADP (R07127, EC 2.7.1.53). Catalysed by L-xylulokinase: EKO11_0146.
